A KEGG organism pathway
Organism: Mesoplasma tabanidae (Prokaryotes > Bacteria > Mycoplasmatota > Mesoplasma)
Derived from the reference map by orthology, which does not show that the pathway is active here.

[Reactions]
D-Tagatose 6-phosphate <=> D-Tagatose 1,6-bisphosphate. D-Tagatose 6-phosphate + ATP <=> D-Tagatose 1,6-bisphosphate + ADP (R03236, EC 2.7.1.11). Catalysed by 6-phosphofructokinase 1: pfkA (MTABA_v1c01820).
D-Tagatose 6-phosphate <=> D-Tagatose 1,6-bisphosphate. CTP + D-Tagatose 6-phosphate <=> CDP + D-Tagatose 1,6-bisphosphate (R03237, EC 2.7.1.11). Catalysed by 6-phosphofructokinase 1: pfkA.
D-Tagatose 6-phosphate <=> D-Tagatose 1,6-bisphosphate. UTP + D-Tagatose 6-phosphate <=> UDP + D-Tagatose 1,6-bisphosphate (R03238, EC 2.7.1.11). Catalysed by 6-phosphofructokinase 1: pfkA.
D-Tagatose 6-phosphate <=> D-Tagatose 1,6-bisphosphate. ITP + D-Tagatose 6-phosphate <=> IDP + D-Tagatose 1,6-bisphosphate (R03239, EC 2.7.1.11). Catalysed by 6-phosphofructokinase 1: pfkA.
alpha-D-Glucose <=> alpha-D-Glucose 6-phosphate. ATP + alpha-D-Glucose <=> ADP + alpha-D-Glucose 6-phosphate (R01786, EC 2.7.1.2). Catalysed by glucokinase: glk (MTABA_v1c05420).
Sucrose => D-Glucose + D-Fructose. Sucrose + H2O <=> D-Fructose + D-Glucose (R00801, EC 3.2.1.26). Catalysed by beta-fructofuranosidase: scrB (MTABA_v1c05640), scrB (MTABA_v1c05760).
Raffinose => Melibiose. Raffinose + H2O <=> Melibiose + D-Fructose (R02410, EC 3.2.1.26). Catalysed by beta-fructofuranosidase: scrB.
Stachyose => D-Gal alpha 1->6D-Gal alpha 1->6D-Glucose. Stachyose + H2O <=> D-Gal alpha 1->6D-Gal alpha 1->6D-Glucose + D-Fructose (R03635, EC 3.2.1.26). Catalysed by beta-fructofuranosidase: scrB.
D-Glucose 1-phosphate <=> alpha-D-Glucose 6-phosphate (R00959, EC 5.4.2.2). Catalysed by phosphoglucomutase: manB (MTABA_v1c01270).

This pathway is Galactose metabolism - Mesoplasma tabanidae.
KEGG pathway mtab00052
Class: Metabolism > Carbohydrate metabolism
